EMBL GEMs Nocardia jejuensis NBRC 103114: Alanine and Aspartate Metabolism
Organism: Nocardia jejuensis NBRC 103114
8 reactions and 15 genes.
The model file names no subsystems; reactions are grouped by the subsystem or pathway that their identifiers have in BiGG, VMH, KEGG or MetaCyc, so a group may be only a fragment of its pathway.

reaction | equation | compartment | EC | gene rule | PMID
ALAR: Alanine racemase | L-Alanine ⇌ D-Alanine | cytosol | 5.1.1.1 | WP_067698469.1 | -
DAAD: D-Amino acid dehydrogenase | D-Alanine + FAD + H2O → FADH2 + Ammonium + Pyruvate | cytosol | 1.4.99.1 | WP_067696493.1 | -
ALATA_L: L-alanine transaminase | 2-Oxoglutarate + L-Alanine ⇌ L-Glutamate + Pyruvate | cytosol | 2.6.1.2 | WP_067688314.1 or WP_067688994.1 or WP_067701550.1 or WP_084479171.1 | -
ASPTA: Aspartate transaminase | 2-Oxoglutarate + L-Aspartate ⇌ L-Glutamate + Oxaloacetate | cytosol | 2.6.1.1 | WP_067695084.1 or WP_067698371.1 or WP_067698790.1 or WP_084479171.1 | -
ASNNpp: L-asparaginase | L-Asparagine + H2O → L-Aspartate + Ammonium | periplasm | 3.5.1.38 | WP_067693083.1 | -
ASNN: L-asparaginase | L-Asparagine + H2O → L-Aspartate + Ammonium | cytosol | 3.5.1.38 | WP_067693083.1 | -
ASNS1: Asparagine synthase (glutamine-hydrolysing) | L-Aspartate + ATP + L-Glutamine + H2O → AMP + L-Asparagine + L-Glutamate + H+ + Diphosphate | cytosol | 6.3.5.4 | WP_067693056.1 or WP_067693869.1 or WP_067699277.1 or WP_084477850.1 | -
ASPO1: L-aspartate oxidase | L-Aspartate + H2O + O2 → Hydrogen peroxide + Ammonium + Oxaloacetate | cytosol | 1.4.3.2 | WP_067697334.1 | -